Glycolysis / Gluconeogenesis in Tateyamaria omphalii DOK1 4
Subsystem of EMBL GEMs Tateyamaria omphalii DOK1 4, a genome-scale metabolic model of Tateyamaria omphalii DOK1 4. It holds 19 reactions and 27 genes.
The model file names no subsystems; reactions are grouped by the subsystem or pathway that their identifiers have in BiGG, VMH, KEGG or MetaCyc, so a group may be only a fragment of its pathway.

1. Enolase (ENO), EC 4.2.1.11
   D-Glycerate 2-phosphate <-> H2O + Phosphoenolpyruvate  (cytosol)
   Genes: WP_076627182.1

2. Pyruvate kinase (PYK), EC 2.7.1.40
   ADP + H+ + Phosphoenolpyruvate -> ATP + Pyruvate  (cytosol)
   Genes: WP_076629180.1 or WP_076630133.1

3. Fructose-bisphosphate aldolase (FBA), EC 4.1.2.13
   D-Fructose 1,6-bisphosphate <-> Dihydroxyacetone phosphate + Glyceraldehyde 3-phosphate  (cytosol)
   Genes: WP_076626627.1 or WP_076627263.1

4. Triose-phosphate isomerase (TPI), EC 5.3.1.1
   Dihydroxyacetone phosphate <-> Glyceraldehyde 3-phosphate  (cytosol)
   Genes: WP_076627085.1 or WP_076630138.1

5. Glyceraldehyde-3-phosphate dehydrogenase (GAPD), EC 1.2.1.59
   Glyceraldehyde 3-phosphate + NAD+ + Phosphate <-> 3-Phospho-D-glyceroyl phosphate + H+ + NADH  (cytosol)
   Genes: WP_076627057.1 or WP_076630142.1 or WP_076630457.1

6. Glyceraldehyde-3-phosphate dehydrogenase (NAD(P)+) (phosphorylating) (GAPDi_nadp), EC 1.2.1.59
   3-Phospho-D-glyceroyl phosphate + H+ + NADPH -> Glyceraldehyde 3-phosphate + NADP+ + Phosphate  (cytosol)
   Genes: WP_076627057.1

7. Phosphoglycerate kinase (PGK), EC 2.7.2.3
   3-Phospho-D-glycerate + ATP <-> 3-Phospho-D-glyceroyl phosphate + ADP  (cytosol)
   Genes: WP_076630138.1

8. Fructose-bisphosphatase (FBP), EC 3.1.3.11
   D-Fructose 1,6-bisphosphate + H2O -> D-Fructose 6-phosphate + Phosphate  (cytosol)
   Genes: WP_076627769.1 or WP_076629978.1

9. Glucose 6 phosphate isomerase (G6PI3), EC 5.3.1.9
   Beta D glucose 6 phosphate <-> D-Fructose 6-phosphate  (cytosol)
   Genes: WP_076627417.1

10. Glucose-6-phosphate isomerase (PGI), EC 5.3.1.9
   D-Glucose 6-phosphate <-> D-Fructose 6-phosphate  (cytosol)
   Genes: WP_076627417.1

11. Glycine-cleavage complex (GCCc), EC 1.8.1.4
   NAD+ + Dihydrolipolprotein -> H+ + NADH + Lipoylprotein  (cytosol)
   Genes: WP_076628792.1

12. Hexokinase (D-glucose:ATP) (HEX1), EC 2.7.1.2
   ATP + D-Glucose -> ADP + D-Glucose 6-phosphate + H+  (cytosol)
   Genes: WP_076626174.1 or WP_076626180.1 or WP_076626194.1 or WP_076628934.1

13. PEPCK re (PEPCK_re), EC 4.1.1.32
   GTP + Oxaloacetate -> CO2 + GDP + Phosphoenolpyruvate  (cytosol)
   Genes: WP_076628988.1

14. Phosphoglycerate mutase (PGM), EC 5.4.2.12
   D-Glycerate 2-phosphate <-> 3-Phospho-D-glycerate  (cytosol)
   Genes: WP_076629373.1 or WP_076630148.1 or WP_083957944.1

15. 1,4-alpha-glucan branching enzyme (glycogen -> bglycogen) (GLBRAN2), EC 2.4.1.18
   Glycogen -> Branching glycogen  (cytosol)
   Genes: WP_076629937.1

16. Glycogen debranching enzyme (bglycogen -> glycogen) (GLDBRAN2), EC 2.4.1.18
   Branching glycogen -> Glycogen  (cytosol)
   Genes: WP_076629940.1

17. Glycogen phosphorylase (GLCP)
   Glycogen + Phosphate -> D-Glucose 1-phosphate  (cytosol)

18. Glucose-1-phosphate adenylyltransferase (GLGC), EC 2.7.7.27
   ATP + D-Glucose 1-phosphate + H+ -> ADPglucose + Diphosphate  (cytosol)
   Genes: WP_076629938.1 or WP_076630384.1

19. Glycogen synthase (ADPGlc) (GLCS1), EC 2.4.1.21
   ADPglucose -> ADP + Glycogen + H+  (cytosol)
   Genes: WP_076629939.1